Citrate cycle (TCA cycle) - Actinacidiphila glaucinigra
KEGG pathway agla00020
Organism: Actinacidiphila glaucinigra (Prokaryotes > Bacteria > Actinomycetota > Actinacidiphila)
The steps and any description are KEGG's general ones. This genome's genes are matched to them by orthology.
Class: Metabolism > Carbohydrate metabolism

Citrate cycle (TCA cycle, Krebs cycle) (module M00009, complete in this genome)
1) Acetyl-CoA + Oxaloacetate <=> Citrate. Citrate + CoA <=> Acetyl-CoA + H2O + Oxaloacetate (R00351, EC 2.3.3.1). Catalysed by citrate synthase: OIE69_00220, OIE69_05110, OIE69_07920, OIE69_07925, OIE69_22845, OIE69_25560, OIE69_43000.
2) Citrate <=> Isocitrate. Citrate <=> cis-Aconitate + H2O (R01325, EC 4.2.1.3). Catalysed by aconitate hydratase A / 2-methylisocitrate dehydratase: acnA (OIE69_12050). Then: Isocitrate <=> cis-Aconitate + H2O (R01900, EC 4.2.1.3). Catalysed by aconitate hydratase A / 2-methylisocitrate dehydratase: acnA. Alternatively: Citrate <=> Isocitrate (R01324, EC 4.2.1.3). Catalysed by aconitate hydratase A / 2-methylisocitrate dehydratase: acnA.
3) Isocitrate => 2-Oxoglutarate. Isocitrate + NADP+ <=> Oxalosuccinate + NADPH + H+ (R01899, EC 1.1.1.42). Catalysed by isocitrate dehydrogenase: OIE69_17200, OIE69_32755. Then: Oxalosuccinate <=> 2-Oxoglutarate + CO2 (R00268, EC 1.1.1.42). Catalysed by isocitrate dehydrogenase: OIE69_17200, OIE69_32755. Alternatively: Isocitrate + NADP+ <=> 2-Oxoglutarate + CO2 + NADPH + H+ (R00267, EC 1.1.1.42). Catalysed by isocitrate dehydrogenase: OIE69_17200, OIE69_32755.
4) 2-Oxoglutarate + Enzyme N6-(lipoyl)lysine => [Dihydrolipoyllysine-residue succinyltransferase] S-succinyldihydrolipoyllysine. 2-Oxoglutarate + Thiamin diphosphate <=> 3-Carboxy-1-hydroxypropyl-ThPP + CO2 (R00621, EC 1.2.4.2). Catalysed by multifunctional 2-oxoglutarate metabolism enzyme: OIE69_15100, OIE69_36040. Then: 3-Carboxy-1-hydroxypropyl-ThPP + Enzyme N6-(lipoyl)lysine <=> [Dihydrolipoyllysine-residue succinyltransferase] S-succinyldihydrolipoyllysine + Thiamin diphosphate (R03316, EC 1.2.4.2). Catalysed by multifunctional 2-oxoglutarate metabolism enzyme: OIE69_15100, OIE69_36040. Alternatively: 2-Oxoglutarate + Enzyme N6-(lipoyl)lysine <=> [Dihydrolipoyllysine-residue succinyltransferase] S-succinyldihydrolipoyllysine + CO2 (R01700, EC 1.2.4.2). Catalysed by multifunctional 2-oxoglutarate metabolism enzyme: OIE69_15100, OIE69_36040.
5) [Dihydrolipoyllysine-residue succinyltransferase] S-succinyldihydrolipoyllysine <=> Succinyl-CoA + Enzyme N6-(dihydrolipoyl)lysine. Succinyl-CoA + Enzyme N6-(dihydrolipoyl)lysine <=> CoA + [Dihydrolipoyllysine-residue succinyltransferase] S-succinyldihydrolipoyllysine (R02570, EC 2.3.1.61). Catalysed by multifunctional 2-oxoglutarate metabolism enzyme: OIE69_15100, OIE69_36040.
6) Enzyme N6-(dihydrolipoyl)lysine <=> Enzyme N6-(lipoyl)lysine. Enzyme N6-(dihydrolipoyl)lysine + NAD+ <=> Enzyme N6-(lipoyl)lysine + NADH + H+ (R07618, EC 1.8.1.4). Catalysed by dihydrolipoyl dehydrogenase: lpdA (OIE69_09345), lpdA (OIE69_10015), lpdA (OIE69_28400), lpdA (OIE69_35740).
- Alternative to steps 4-5: 2-Oxoglutarate <=> Succinyl-CoA. 2 Reduced ferredoxin + Succinyl-CoA + CO2 + 2 H+ <=> 2 Oxidized ferredoxin + 2-Oxoglutarate + CoA (R01197, EC 1.2.7.11, 1.2.7.3). Catalysed by 2-oxoglutarate/2-oxoacid ferredoxin oxidoreductase subunit alpha: OIE69_18040; 2-oxoglutarate/2-oxoacid ferredoxin oxidoreductase subunit beta: OIE69_18045.
7) Succinyl-CoA <=> Succinate. ATP + Succinate + CoA <=> ADP + Orthophosphate + Succinyl-CoA (R00405, EC 6.2.1.5). Catalysed by succinyl-CoA synthetase alpha subunit: sucD (OIE69_10195), sucD (OIE69_17250); succinyl-CoA synthetase beta subunit: sucC (OIE69_10200), sucC (OIE69_17255).
8) Succinate <=> Fumarate. Quinone + Succinate <=> Hydroquinone + Fumarate (R02164, EC 1.3.5.1). Catalysed by succinate dehydrogenase flavoprotein subunit: OIE69_16165, sdhA (OIE69_17015), OIE69_29345, OIE69_36780; succinate dehydrogenase iron-sulfur subunit: OIE69_16170, OIE69_17020, OIE69_29340; succinate dehydrogenase cytochrome b subunit: sdhC (OIE69_17005), OIE69_29350; succinate dehydrogenase membrane anchor subunit: OIE69_17010.
9) Fumarate <=> (S)-Malate. (S)-Malate <=> Fumarate + H2O (R01082, EC 4.2.1.2). Catalysed by fumarate hydratase, class I: OIE69_16310; fumarate hydratase, class II: OIE69_16315.
10) (S)-Malate <=> Oxaloacetate. (S)-Malate + NAD+ <=> Oxaloacetate + NADH + H+ (R00342, EC 1.1.1.37). Catalysed by malate dehydrogenase: OIE69_17175.

Pyruvate oxidation, pyruvate => acetyl-CoA (module M00307, complete in this genome)
1) Pyruvate + Thiamin diphosphate => 2-(alpha-Hydroxyethyl)thiamine diphosphate. Pyruvate + Thiamin diphosphate <=> 2-(alpha-Hydroxyethyl)thiamine diphosphate + CO2 (R00014, EC 1.2.4.1). Catalysed by pyruvate dehydrogenase E1 component subunit alpha: pdhA (OIE69_42200); pyruvate dehydrogenase E1 component subunit beta: OIE69_42195; pyruvate dehydrogenase E1 component: aceE (OIE69_27145), aceE (OIE69_36830), aceE (OIE69_36925).
2) 2-(alpha-Hydroxyethyl)thiamine diphosphate + Enzyme N6-(lipoyl)lysine <=> [Dihydrolipoyllysine-residue acetyltransferase] S-acetyldihydrolipoyllysine + Thiamin diphosphate (R03270, EC 1.2.4.1). Catalysed by pyruvate dehydrogenase E1 component subunit alpha: pdhA; pyruvate dehydrogenase E1 component subunit beta: OIE69_42195; pyruvate dehydrogenase E1 component: aceE.
3) [Dihydrolipoyllysine-residue acetyltransferase] S-acetyldihydrolipoyllysine <=> Acetyl-CoA + Enzyme N6-(dihydrolipoyl)lysine. Acetyl-CoA + Enzyme N6-(dihydrolipoyl)lysine <=> CoA + [Dihydrolipoyllysine-residue acetyltransferase] S-acetyldihydrolipoyllysine (R02569, EC 2.3.1.12). Catalysed by pyruvate dehydrogenase E2 component (dihydrolipoyllysine-residue acetyltransferase): OIE69_10020, sucB (OIE69_28395), OIE69_42190.
- Alternative to steps 1-3: Pyruvate => Acetyl-CoA. Pyruvate + CoA + NAD+ <=> Acetyl-CoA + CO2 + NADH + H+ (R00209, EC 1.2.1.104). Catalysed by pyruvate dehydrogenase E1 component subunit alpha: pdhA; pyruvate dehydrogenase E1 component subunit beta: OIE69_42195; pyruvate dehydrogenase E1 component: aceE; dihydrolipoyl dehydrogenase: lpdA; pyruvate dehydrogenase E2 component (dihydrolipoyllysine-residue acetyltransferase): OIE69_10020, sucB, OIE69_42190. Alternatively: 2 Reduced ferredoxin + Acetyl-CoA + CO2 + 2 H+ <=> 2 Oxidized ferredoxin + Pyruvate + CoA (R01196, EC 1.2.7.11). Catalysed by 2-oxoglutarate/2-oxoacid ferredoxin oxidoreductase subunit alpha: OIE69_18040; 2-oxoglutarate/2-oxoacid ferredoxin oxidoreductase subunit beta: OIE69_18045.
4) Enzyme N6-(dihydrolipoyl)lysine <=> Enzyme N6-(lipoyl)lysine. Reaction R07618 (lpdA), as in step 6 of module M00009.

Further reactions
- Oxaloacetate => Phosphoenolpyruvate. GTP + Oxaloacetate <=> GDP + Phosphoenolpyruvate + CO2 (R00431, EC 4.1.1.32). Catalysed by phosphoenolpyruvate carboxykinase (GTP): OIE69_16510.
- Oxaloacetate => Phosphoenolpyruvate. ITP + Oxaloacetate <=> IDP + Phosphoenolpyruvate + CO2 (R00726, EC 4.1.1.32). Catalysed by phosphoenolpyruvate carboxykinase (GTP): OIE69_16510.

Modules complete in this genome
- Citrate cycle, first carbon oxidation, oxaloacetate => 2-oxoglutarate (M00010)
- Citrate cycle, second carbon oxidation, 2-oxoglutarate => oxaloacetate (M00011)
- Gluconeogenesis, oxaloacetate => fructose-6P (M00003)
- Citrate cycle (TCA cycle, Krebs cycle) (M00009)
- Pyruvate oxidation, pyruvate => acetyl-CoA (M00307)
